Organism: Oryza sativa Japonica Group

Receptors in cell-cell communication lists:
1. Os02g0588500: listed by PlantPhoneDB; from orthologs
2. Os04g0472300: listed by PlantPhoneDB; from orthologs
3. Os08g0503200: listed by PlantPhoneDB; from orthologs

Ligand: Os03g0246100